A KEGG organism pathway
Organism: Nocardioides aromaticivorans (Prokaryotes > Bacteria > Actinomycetota > Nocardioides)
Derived from the reference map by orthology, which does not show that the pathway is active here.

Genes:
* CFH99_04225: 5-formyltetrahydrofolate cyclo-ligase [K01934; EC 6.3.3.2]
* CFH99_14505: dihydrofolate reductase [K00287; EC 1.5.1.3]
* CFH99_14275: serine hydroxymethyltransferase [K00600; EC 2.1.2.1]
* CFH99_14510: thymidylate synthase [K00560; EC 2.1.1.45]
* CFH99_12680: methionine synthase [K00548; EC 2.1.1.13]

This pathway is Folate transport and metabolism - Nocardioides aromaticivorans.
KEGG pathway naro04981
Class: Organismal Systems > Digestive system
